Organism: Carnobacterium iners. Proteins placed by automatic annotation (unreviewed entries).

Sub-pathway: D-glyceraldehyde 3-phosphate and acetaldehyde from 2-deoxy-alpha-D-ribose 1-phosphate
Step 2 of 2: deoxyribose-phosphate aldolase (EC 4.1.2.4). Genes: deoC (SAMN04488700_0225, A0A1X7MRD6)
  2-deoxy-D-ribose 5-phosphate = D-glyceraldehyde 3-phosphate + acetaldehyde [RHEA:12821]

Pathway: 2-deoxy-D-ribose 1-phosphate degradation (carbohydrate degradation) in Carnobacterium iners.
